946622 targets
Arabidopsis lyrata, PlantRegMap

Method: promoter scan with the factor's binding motif, no further support

Genes with the motif in their promoter (26):
347008 475312 476061 477490 477696 483062 484339 485794 486997 487690 488410 488585 489151 489762 908083 908471 911175 923881 928171 928172 934162 942245 944125 948849 952093
952342
